Pathway: Nucleocytoplasmic transport - Emiliania huxleyi
KEGG pathway ehx03013
Organism: Emiliania huxleyi (Eukaryotes > Protists > other Eukaryota > Haptophyta)
Derived from the reference map by orthology, which does not show that the pathway is active here.
Class: Genetic Information Processing > Translation

[Genes]
  EMIHUDRAFT_449552: hypothetical protein [K18655; EC 5.6.2.7]
  EMIHUDRAFT_453141: hypothetical protein [K18655; EC 5.6.2.7]
  EMIHUDRAFT_469836: hypothetical protein [K14298]
  EMIHUDRAFT_72140: hypothetical protein [K14298]
  EMIHUDRAFT_73277: hypothetical protein [K14298]
  EMIHUDRAFT_41471: hypothetical protein [K14319]
  EMIHUDRAFT_121756: hypothetical protein [K10577]
  EMIHUDRAFT_429395: hypothetical protein [K10577]
  EMIHUDRAFT_429989: hypothetical protein [K10577]
  EMIHUDRAFT_58290: hypothetical protein [K10577]
  EMIHUDRAFT_66742: hypothetical protein [K10577]
  EMIHUDRAFT_71223: hypothetical protein [K10577]
  EMIHUDRAFT_99372: hypothetical protein [K14304]
  EMIHUDRAFT_71210: hypothetical protein [K14299]
  EMIHUDRAFT_228870: hypothetical protein [K14312]
  EMIHUDRAFT_461763: hypothetical protein [K14309]
  EMIHUDRAFT_460128: hypothetical protein [K15042]
  EMIHUDRAFT_52016: hypothetical protein [K15042]
  EMIHUDRAFT_415245: hypothetical protein [K14293]
  EMIHUDRAFT_419647: hypothetical protein [K14293]
  EMIHUDRAFT_461719: hypothetical protein [K15436]
  EMIHUDRAFT_469768: hypothetical protein [K15436]
  EMIHUDRAFT_469192: hypothetical protein [K20221]
  EMIHUDRAFT_224551: hypothetical protein [K20222]
  EMIHUDRAFT_453318: hypothetical protein [K20222]
  EMIHUDRAFT_470658: hypothetical protein [K20224]
  EMIHUDRAFT_230118: hypothetical protein [K13151]
  EMIHUDRAFT_464769: hypothetical protein [K14290]
  EMIHUDRAFT_116832: hypothetical protein [K18423]
  EMIHUDRAFT_448933: hypothetical protein [K18460]
  EMIHUDRAFT_45900: hypothetical protein [K07936]
  RAN-1 (EMIHUDRAFT_632209): RAN, ras superfamily GTPase [K07936]
  EFG1 (EMIHUDRAFT_462457): putative EF-1 alpha/Tu like protein [K03231]
  EMIHUDRAFT_469619: hypothetical protein [K12882]
  EMIHUDRAFT_47653: hypothetical protein [K12883]
  EMIHUDRAFT_47691: hypothetical protein [K12883]
  EMIHUDRAFT_255655: hypothetical protein [K07562]
  EMIHUDRAFT_413893: hypothetical protein [K12876]
  EMIHUDRAFT_413981: hypothetical protein [K12876]
  MGO (EMIHUDRAFT_440585): putative mago nashi [K12877]
  EMIHUDRAFT_451926: hypothetical protein [K13025; EC 5.6.2.7]
  EMIHUDRAFT_47430: histone deacetylase complex subunit SAP18 [K14324]
  EMIHUDRAFT_254043: hypothetical protein [K14325]
  EMIHUDRAFT_462689: hypothetical protein [K14326; EC 5.6.2.5, 5.6.2.3]
  EMIHUDRAFT_444992: hypothetical protein [K14327]
  EMIHUDRAFT_433653: hypothetical protein [K12812; EC 5.6.2.7]
  EMIHUDRAFT_202828: hypothetical protein [K14294]
  EMIHUDRAFT_244550: hypothetical protein [K14294]
  EMIHUDRAFT_453346: hypothetical protein [K12878]
  EMIHUDRAFT_224763: hypothetical protein [K13174]
  EMIHUDRAFT_226880: hypothetical protein [K13174]
  EMIHUDRAFT_196702: hypothetical protein [K13176]
  EMIHUDRAFT_98923: hypothetical protein [K12880]
